hydroxylated mugineic acid phytosiderophore biosynthesis

Organism: Oryza rufipogon
Source: OrufipogonCyc enzyme list, placed on PMN pathways by enzyme name (computationally predicted pathway/genome database)

Identifier: PWY-5925
Synonyms: MA biosynthesis
Pathway class: Siderophore and Metallophore Biosynthesis
Linked pathways: 2'-deoxymugineate -> 2'-deoxymugineic acid phytosiderophore biosynthesis
Expected taxonomic range: Poales
Expected taxonomic range: Poales
References: PMID 11117263, 8061321, 11346963, 9952442

Summary (from the reference record of this pathway):
Graminaceous plants use the chelating method for iron absorption also referred to as Fe(III)-phytosiderophore transport or strategy II Fe-uptake. Fe-chelating compounds are secreted into the rhizopshere, these compounds have six coordination sites (3 -COOH, 2 -NH and 1 -OH) that bind to Fe. These compounds are called mugineate family siderophores and seven compounds have been identified. Extensive biochemical and physiological studies have resulted in the entire pathway being worked out along with the corresponding genes being cloned [PMID 8061321]. Variations in the amounts of phytosiderophore secreted leading to increased tolerance in some species allows the possibility of engineering the critical enzymes into non-resistant species[PMID 11346963]. Hordeum vulgare secretes very high amounts of mugineate's including the hydroxylated ones 3-epihydroxy-2'-deoxymugineate and 3-epihydroxymugineate and is also the most resistant to Fe-deficieny [PMID 9952442].

Steps:
1. 2'-deoxymugineate + 2-oxoglutarate + dioxygen => H+ + mugineate + succinate + CO2 (EC 1.14.11.24; 1.14.11.24-RXN)
   enzyme: mugineic acid synthase, encoded by ORUFI07G04180
2. mugineate + 2-oxoglutarate + dioxygen => 3-epihydroxymugineate + succinate + CO2 (EC 1.14.11.25; RXN-7982)
   no enzyme is linked to this step in the database
3. 2'-deoxymugineate + 2-oxoglutarate + dioxygen => 3-epihydroxy-2'-deoxymugineate + succinate + CO2 + H+ (EC 1.14.11.25; RXN-7983)
   no enzyme is linked to this step in the database

Genes (1): ORUFI07G04180
